A KEGG organism pathway
Organism: Arcanobacterium phocisimile (Prokaryotes > Bacteria > Actinomycetota > Arcanobacterium)
Derived from the reference map by orthology, which does not show that the pathway is active here.

Genes:
JTE88_02330: single-stranded DNA-binding protein [K03111]
JTE88_08905: single-stranded DNA-binding protein [K03111]
recF (JTE88_00015): DNA replication/repair protein RecF [K03629]
recO (JTE88_05010): DNA repair protein RecO [K03584]
recR (JTE88_08125): recombination protein RecR [K06187]
recA (JTE88_03190): recombinase RecA [K03553]
ruvA (JTE88_04135): Holliday junction branch migration protein RuvA [K03550]
ruvB (JTE88_04140): Holliday junction branch migration DNA helicase RuvB [K03551; EC 5.6.2.4]
ruvC (JTE88_04130): crossover junction endodeoxyribonuclease RuvC [K01159; EC 3.1.21.10]
JTE88_05510: ATP-dependent DNA helicase RecG [K03655; EC 5.6.2.4]
dnaE (JTE88_03370): DNA polymerase III subunit alpha [K02337; EC 2.7.7.7]
dnaN (JTE88_00010): DNA polymerase III subunit beta [K02338; EC 2.7.7.7]
JTE88_08130: DNA polymerase III subunit gamma and tau [K02343; EC 2.7.7.7]
holA (JTE88_05115): DNA polymerase III subunit delta [K02340; EC 2.7.7.7]
JTE88_08385: DNA polymerase III subunit delta' [K02341; EC 2.7.7.7]
JTE88_03820: DEDD exonuclease domain-containing protein [K02342; EC 2.7.7.7]
JTE88_03870: 3'-5' exonuclease [K02342; EC 2.7.7.7]
JTE88_06745: DNA polymerase III subunit epsilon [K02342; EC 2.7.7.7]
JTE88_04310: hypothetical protein [K04066; EC 5.6.2.4]

The pathway described above: Homologous recombination - Arcanobacterium phocisimile
KEGG pathway apho03440
Class: Genetic Information Processing > Replication and repair

Homologous recombination (HR) is essential for the accurate repair of DNA double-strand breaks (DSBs), potentially lethal lesions. HR takes place in the late S-G2 phase of the cell cycle and involves the generation of a single-stranded region of DNA, followed by strand invasion, formation of a Holliday junction, DNA synthesis using the intact strand as a template, branch migration and resolution. It is investigated that RecA/Rad51 family proteins play a central role. The breast cancer susceptibility protein Brca2 and the RecQ helicase BLM (Bloom syndrome mutated) are tumor suppressors that maintain genome integrity, at least in part, through HR.
